Non-phosphorylated Entner-Doudoroff pathway in Aliamphritea ceti KCTC 42154

Genome GCF_024347215.1 (Gammaproteobacteria); 7 of 11 orthologous groups present.

- Gdh, Glucose 1-dehydrogenase (COG1063; EC 1.1.1.47): OCU49_RS04735 (WP_261843834.1, 342 aa)
  (1) D-glucose + NADP(+) = D-glucono-1,5-lactone + NADPH + H(+). (2) D-glucose + NAD(+) = D-glucono-1,5-lactone + NADH + H(+)
- Gld, Glucose 1-dehydrogenase (COG2303; EC 1.1.5.9): OCU49_RS01745 (WP_261843311.1, 537 aa), OCU49_RS04745 (WP_261843836.1, 1162 aa), OCU49_RS07905 (WP_261844436.1, 542 aa), OCU49_RS16315 (WP_261841615.1, 543 aa), OCU49_RS19175 (WP_261842151.1, 563 aa), OCU49_RS19780 (WP_261842267.1, 563 aa)
  a quinone + D-glucose = D-glucono-1,5-lactone + a quinol
- Gnl, Gluconolactonase (COG3386; EC 3.1.1.17): OCU49_RS17235 (WP_261841795.1, 305 aa)
  D-glucono-1,5-lactone + H2O = D-gluconate + H(+)
- Gad, Gluconate dehydratase (COG4948; EC 4.2.1.39): OCU49_RS01700 (WP_261843303.1, 387 aa), OCU49_RS01740 (WP_261843310.1, 410 aa), OCU49_RS04615 (WP_261843810.1, 374 aa), OCU49_RS04620 (WP_261843811.1, 381 aa), OCU49_RS11465 (WP_261845121.1, 360 aa), OCU49_RS12090 (WP_261840826.1, 369 aa), OCU49_RS14710 (WP_261841319.1, 373 aa), OCU49_RS17940 (WP_261841932.1, 391 aa)
  D-gluconate = 2-dehydro-3-deoxy-D-gluconate + H2O
- CutA, Glyceraldehyde dehydrogenase large chain (COG1529; EC 1.2.99.8): OCU49_RS17770 (WP_261841899.1, 747 aa)
  D-glyceraldehyde + A + H2O = (R)-glycerate + AH2 + H(+)
- CutC, Glyceraldehyde dehydrogenase small chain (COG2080; EC 1.2.99.8): OCU49_RS17765 (WP_261841898.1, 162 aa)
  D-glyceraldehyde + A + H2O = (R)-glycerate + AH2 + H(+)
- GckA, Glycerate 2-kinase (COG2379; EC 2.7.1.165): OCU49_RS02000 (WP_261843358.1, 376 aa)
  (R)-glycerate + ATP = (2R)-2-phosphoglycerate + ADP + H(+)
Not found in this genome: GntK (COG3265), GntF (COG1070), CutB (COG1319), GarK (COG1929)
